N(7)-methylguanine-tRNA biosynthesis in Paenibacillus vortex V453

Class: tRNA modification. Proteins placed by automatic annotation (unreviewed entries).

Member: tRNA (guanine(46)-N(7))-methyltransferase (EC 2.1.1.33). Genes: trmB (PVOR_27665, A0A2R9SNZ1)
  guanosine(46) in tRNA + S-adenosyl-L-methionine = N(7)-methylguanosine(46) in tRNA + S-adenosyl-L-homocysteine [RHEA:42708]
